Glycolysis/gluconeogenesis in Exiguobacterium marinum ERR2221224
Subsystem of AGORA2 Exiguobacterium marinum ERR2221224, a genome-scale metabolic model of Exiguobacterium marinum ERR2221224, version 2.01. It holds 33 reactions and 36 genes.

reaction | equation | compartment | EC | gene rule | PMID
6-phospho-beta-glucosidase | H2O + Salicin 6-phosphate → 2-(Hydroxymethyl)phenol + D-Glucose 6-phosphate | cytosol | 3.2.1.86 | ERR2221224.contigs.RAST.CDS.31 or ERR2221224.contigs.RAST.CDS.566 or ERR2221224.contigs.RAST.CDS.760 | -
alpha-D-Glucose 6-phosphate ketol-isomerase | D-Glucose 6-phosphate ⇌ beta-D-glucose 6-phosphate | cytosol | 5.3.1.9 | ERR2221224.contigs.RAST.CDS.2986 | -
beta-D-Glucose 6-phosphate ketol-isomerase | beta-D-glucose 6-phosphate ⇌ D-Fructose 6-phosphate | cytosol | 5.3.1.9 | ERR2221224.contigs.RAST.CDS.2986 | -
Phosphofructokinase | ATP + D-Fructose 6-phosphate → ADP + D-Fructose 1,6-bisphosphate + H+ | cytosol | 2.7.1.11 | ERR2221224.contigs.RAST.CDS.2911 | -
Fructose-Bisphosphate Aldolase | D-Fructose 1,6-bisphosphate ⇌ Dihydroxyacetone phosphate + Glyceraldehyde 3-phosphate | cytosol | 4.1.2.13 | ERR2221224.contigs.RAST.CDS.1559 | -
Triose-Phosphate Isomerase | Dihydroxyacetone phosphate ⇌ Glyceraldehyde 3-phosphate | cytosol | 5.3.1.1 | ERR2221224.contigs.RAST.CDS.611 | -
glyceraldehyde-3-phosphate dehydrogenase (NADP+) irreversible | Glyceraldehyde 3-phosphate + H2O + NADP+ → 3-Phospho-D-glycerate + 2 H+ + NADPH | cytosol | - | ERR2221224.contigs.RAST.CDS.2439 | -
Phosphoglycerate Kinase | 3-Phospho-D-glycerate + ATP ⇌ 3-Phospho-D-glyceroyl phosphate + ADP | cytosol | 2.7.2.3 | ERR2221224.contigs.RAST.CDS.610 | -
Acylphosphatase | 3-Phospho-D-glyceroyl phosphate + H2O → 3-Phospho-D-glycerate + H+ + phosphate | cytosol | 3.6.1.7 | ERR2221224.contigs.RAST.CDS.1033 | -
Phosphoglycerate Mutase | D-Glycerate 2-phosphate ⇌ 3-Phospho-D-glycerate | cytosol | 5.4.2.1, 5.4.2.11, 5.4.2.12 | ERR2221224.contigs.RAST.CDS.612 | -
Glyceraldehyde-3-Phosphate Dehydrogenase | Glyceraldehyde 3-phosphate + NAD+ + phosphate ⇌ 3-Phospho-D-glyceroyl phosphate + H+ + NADH | cytosol | 1.2.1.12, 1.2.1.59 | ERR2221224.contigs.RAST.CDS.2836 or ERR2221224.contigs.RAST.CDS.609 | -
Fructose-Bisphosphatase | D-Fructose 1,6-bisphosphate + H2O → D-Fructose 6-phosphate + phosphate | cytosol | 3.1.3.11 | ERR2221224.contigs.RAST.CDS.1556 or ERR2221224.contigs.RAST.CDS.11 | -
Glucose-6-Phosphate Isomerase | D-Glucose 6-phosphate ⇌ D-Fructose 6-phosphate | cytosol | 5.3.1.9 | ERR2221224.contigs.RAST.CDS.2986 | -
phosphoglucomutase | beta D-Glucose 1-phosphate ⇌ beta-D-glucose 6-phosphate | cytosol | 5.4.2.2 | ERR2221224.contigs.RAST.CDS.2637 | -
Salicin 6 phosphate glucohydrolase | H2O + Salicin 6-phosphate → 2-(Hydroxymethyl)phenol + beta-D-glucose 6-phosphate | cytosol | 3.2.1.86 | ERR2221224.contigs.RAST.CDS.31 or ERR2221224.contigs.RAST.CDS.566 or ERR2221224.contigs.RAST.CDS.760 | -
Arbutin 6-phosphate glucohydrolase | Arbutin 6-phosphate + H2O → D-Glucose 6-phosphate + Hydroquinone | cytosol | 3.2.1.86 | ERR2221224.contigs.RAST.CDS.760 or ERR2221224.contigs.RAST.CDS.566 or ERR2221224.contigs.RAST.CDS.31 | -
Arbutin 6-phosphate glucohydrolase | Arbutin 6-phosphate + H2O → beta-D-glucose 6-phosphate + Hydroquinone | cytosol | 3.2.1.86 | ERR2221224.contigs.RAST.CDS.760 or ERR2221224.contigs.RAST.CDS.566 or ERR2221224.contigs.RAST.CDS.31 | -
alcohol dehydrogenase (ethanol) | Ethanol + NAD+ ⇌ Acetaldehyde + H+ + NADH | cytosol | 1.1.1.1, 1.1.1.71 | ERR2221224.contigs.RAST.CDS.398 or ERR2221224.contigs.RAST.CDS.2422 | -
Aldehyde Dehydrogenase (Acetaldehyde, NAD) | Acetaldehyde + H2O + NAD+ → Acetate + 2 H+ + NADH | cytosol | 1.2.1.3, 1.2.1.5 | ERR2221224.contigs.RAST.CDS.1662 or ERR2221224.contigs.RAST.CDS.50 | -
Acetyl Coenzyme A Synthetase | Acetate + ATP + CoA → Acetyl-CoA + AMP + Diphosphate | cytosol | 6.2.1.1 | ERR2221224.contigs.RAST.CDS.2937 | -
pyruvate dehydrogenase (dihydrolipoamide) reversible | S-Acetyldihydrolipoamide + CoA ⇌ Acetyl-CoA + dihydrolipoamide | cytosol | 2.3.1.12 | ERR2221224.contigs.RAST.CDS.1293 | -
pyruvate dehydrogenase (dihydrolipoamide dehydrogenase) | dihydrolipoamide + NAD+ → H+ + lipoamide + NADH | cytosol | 1.8.1.4 | ERR2221224.contigs.RAST.CDS.2477 or ERR2221224.contigs.RAST.CDS.2874 or ERR2221224.contigs.RAST.CDS.1294 | -
6-phospho-beta-glucosidase | 6-Phospho-beta-D-glucosyl-(1,4)-D-glucose + H2O → D-Glucose 6-phosphate + D-glucose | cytosol | 3.2.1.86 | ERR2221224.contigs.RAST.CDS.566 or ERR2221224.contigs.RAST.CDS.760 or ERR2221224.contigs.RAST.CDS.31 | -
aldose 1-epimerase (glucose), reversible | beta D-glucose ⇌ D-glucose | cytosol | 5.1.3.3 | ERR2221224.contigs.RAST.CDS.70 or ERR2221224.contigs.RAST.CDS.2018 or ERR2221224.contigs.RAST.CDS.1064 | -
Hexokinase (D-Glucose:ATP) | ATP + D-glucose → ADP + D-Glucose 6-phosphate + H+ | cytosol | 2.7.1.1, 2.7.1.2 | ERR2221224.contigs.RAST.CDS.2520 | -
Enolase | D-Glycerate 2-phosphate ⇌ H2O + Phosphoenolpyruvate | cytosol | 4.2.1.11 | ERR2221224.contigs.RAST.CDS.613 | -
Pyruvate Kinase | ADP + H+ + Phosphoenolpyruvate → ATP + Pyruvate | cytosol | 2.7.1.40 | ERR2221224.contigs.RAST.CDS.2910 | -
L-Lactate Dehydrogenase | L-lactate + NAD+ ⇌ H+ + NADH + Pyruvate | cytosol | 1.1.1.27 | ERR2221224.contigs.RAST.CDS.2524 | -
fructose-1-phosphate kinase | ATP + D-Fructose 1-phosphate → ADP + D-Fructose 1,6-bisphosphate + H+ | cytosol | 2.7.1.56 | ERR2221224.contigs.RAST.CDS.572 and ERR2221224.contigs.RAST.CDS.2195 | -
glucose-1-phosphate adenylyltransferase | ATP + D-Glucose 1-phosphate + H+ → ADP alpha-D-glucoside(2-) + Diphosphate | cytosol | 2.7.7.27 | ERR2221224.contigs.RAST.CDS.2133 and ERR2221224.contigs.RAST.CDS.2134 | -
ATPD-glucose 6-phosphotransferase | ATP + beta D-glucose → ADP + beta-D-glucose 6-phosphate + H+ | cytosol | 2.7.1.1 | ERR2221224.contigs.RAST.CDS.2520 | -
Phosphofructokinase | ATP + D-Tagatose 6-phosphate → ADP + H+ + D-Tagatose 1,6-biphosphate | cytosol | 2.7.1.11 | (ERR2221224.contigs.RAST.CDS.572 and ERR2221224.contigs.RAST.CDS.2195) or ERR2221224.contigs.RAST.CDS.2911 | -
D-Glyceraldehyde:NAD+ Oxidoreductase Ec:1.2.1.3 | D-Glyceraldehyde + H2O + NAD+ ⇌ D-glycerate + 2 H+ + NADH | cytosol | 1.2.1.3 | ERR2221224.contigs.RAST.CDS.1662 or ERR2221224.contigs.RAST.CDS.50 | -

Genes: ERR2221224.contigs.RAST.CDS.31, ERR2221224.contigs.RAST.CDS.566, ERR2221224.contigs.RAST.CDS.760, ERR2221224.contigs.RAST.CDS.2937, ERR2221224.contigs.RAST.CDS.1033, ERR2221224.contigs.RAST.CDS.398, ERR2221224.contigs.RAST.CDS.2422, ERR2221224.contigs.RAST.CDS.1662, ERR2221224.contigs.RAST.CDS.50, ERR2221224.contigs.RAST.CDS.2439, ERR2221224.contigs.RAST.CDS.613, ERR2221224.contigs.RAST.CDS.1559, ERR2221224.contigs.RAST.CDS.1556, ERR2221224.contigs.RAST.CDS.11, ERR2221224.contigs.RAST.CDS.572, ERR2221224.contigs.RAST.CDS.2195, ERR2221224.contigs.RAST.CDS.2986, ERR2221224.contigs.RAST.CDS.70, ERR2221224.contigs.RAST.CDS.2018, ERR2221224.contigs.RAST.CDS.1064, ERR2221224.contigs.RAST.CDS.2836, ERR2221224.contigs.RAST.CDS.609, ERR2221224.contigs.RAST.CDS.2133, ERR2221224.contigs.RAST.CDS.2134, ERR2221224.contigs.RAST.CDS.2520, ERR2221224.contigs.RAST.CDS.2524, ERR2221224.contigs.RAST.CDS.1293, ERR2221224.contigs.RAST.CDS.2477, ERR2221224.contigs.RAST.CDS.2874, ERR2221224.contigs.RAST.CDS.1294, ERR2221224.contigs.RAST.CDS.2911, ERR2221224.contigs.RAST.CDS.610, ERR2221224.contigs.RAST.CDS.612, ERR2221224.contigs.RAST.CDS.2637, ERR2221224.contigs.RAST.CDS.2910, ERR2221224.contigs.RAST.CDS.611